# Protein biosynthesis > organelle translation machineries > plastidial ribosome > small subunit proteome > psRPS3 component

Organism: Galdieria sulphuraria
Source: MapMan bin assignment (Mercator4 X4, Ensembl Plants 39)

Genes assigned to this bin (1):
- Gasu_40370

Identifier: 17.6.2.2.3
Parent bin: Protein biosynthesis > organelle translation machineries > plastidial ribosome > small subunit proteome
